Acetoin degradation in Micromonospora polyrhachis

Class: Ketone degradation. Proteins placed by automatic annotation (unreviewed entries).

Other members. Genes: FHR38_001047 (A0A7W7SM45)
